A KEGG organism pathway
Organism: Bartonella grahamii (Prokaryotes > Bacteria > Alphaproteobacteria > Bartonella)
Genes are placed on KEGG's reference pathway by orthology. The organism may not use every step.

Reaction sequence 1
(1) Acetyl-[acyl-carrier protein] + Malonyl-[acyl-carrier protein] => Acetoacetyl-[acp]. Acetyl-[acyl-carrier protein] + Malonyl-[acyl-carrier protein] <=> Acetoacetyl-[acp] + CO2 + Acyl-carrier protein (R04355, EC 2.3.1.179, 2.3.1.41). Catalysed by 3-oxoacyl-[acyl-carrier-protein] synthase I: fabB (Bgr_01280); 3-oxoacyl-[acyl-carrier-protein] synthase II: fabF1 (Bgr_06200), fabF2 (Bgr_11580), fabF3 (Bgr_11590).
(2) Acetoacetyl-[acp] <=> (3R)-3-Hydroxybutanoyl-[acyl-carrier protein]. (3R)-3-Hydroxybutanoyl-[acyl-carrier protein] + NADP+ <=> Acetoacetyl-[acp] + NADPH + H+ (R04533, EC 1.1.1.100). Catalysed by 3-oxoacyl-[acyl-carrier protein] reductase: fabG (Bgr_06180).
(3) (3R)-3-Hydroxybutanoyl-[acyl-carrier protein] <=> But-2-enoyl-[acyl-carrier protein]. (3R)-3-Hydroxybutanoyl-[acyl-carrier protein] <=> But-2-enoyl-[acyl-carrier protein] + H2O (R04428, EC 4.2.1.59). Catalysed by 3-hydroxyacyl-[acyl-carrier protein] dehydratase / trans-2-decenoyl-[acyl-carrier protein] isomerase: fabA (Bgr_01290); 3-hydroxyacyl-[acyl-carrier-protein] dehydratase: fabZ (Bgr_07140).
(4) But-2-enoyl-[acyl-carrier protein] <=> Butyryl-[acp]. Butyryl-[acp] + NAD+ <=> But-2-enoyl-[acyl-carrier protein] + NADH + H+ (R04429, EC 1.3.1.9). Catalysed by enoyl-[acyl-carrier protein] reductase I: fabI1 (Bgr_01270), fabI2 (Bgr_04630). Alternatively: Butyryl-[acp] + NADP+ <=> But-2-enoyl-[acyl-carrier protein] + NADPH + H+ (R04430, EC 1.3.1.10). Catalysed by enoyl-[acyl-carrier protein] reductase I: fabI1, fabI2.
(5) Butyryl-[acp] + Malonyl-[acyl-carrier protein] => 3-Oxohexanoyl-[acp]. Butyryl-[acp] + Malonyl-[acyl-carrier protein] <=> 3-Oxohexanoyl-[acp] + CO2 + Acyl-carrier protein (R04952, EC 2.3.1.179, 2.3.1.41). Catalysed by 3-oxoacyl-[acyl-carrier-protein] synthase I: fabB; 3-oxoacyl-[acyl-carrier-protein] synthase II: fabF1, fabF2, fabF3.
(6) 3-Oxohexanoyl-[acp] <=> (3R)-3-Hydroxyhexanoyl-[acyl-carrier protein]. (3R)-3-Hydroxyhexanoyl-[acyl-carrier protein] + NADP+ <=> 3-Oxohexanoyl-[acp] + NADPH + H+ (R04953, EC 1.1.1.100). Catalysed by 3-oxoacyl-[acyl-carrier protein] reductase: fabG.
(7) (3R)-3-Hydroxyhexanoyl-[acyl-carrier protein] <=> trans-Hex-2-enoyl-[acp]. (3R)-3-Hydroxyhexanoyl-[acyl-carrier protein] <=> trans-Hex-2-enoyl-[acp] + H2O (R04954, EC 4.2.1.59). Catalysed by 3-hydroxyacyl-[acyl-carrier protein] dehydratase / trans-2-decenoyl-[acyl-carrier protein] isomerase: fabA; 3-hydroxyacyl-[acyl-carrier-protein] dehydratase: fabZ.
(8) trans-Hex-2-enoyl-[acp] <=> Hexanoyl-[acp]. Hexanoyl-[acp] + NAD+ <=> trans-Hex-2-enoyl-[acp] + NADH + H+ (R04955, EC 1.3.1.9). Catalysed by enoyl-[acyl-carrier protein] reductase I: fabI1, fabI2. Alternatively: Hexanoyl-[acp] + NADP+ <=> trans-Hex-2-enoyl-[acp] + NADPH + H+ (R04956, EC 1.3.1.10). Catalysed by enoyl-[acyl-carrier protein] reductase I: fabI1, fabI2.
(9) Hexanoyl-[acp] + Malonyl-[acyl-carrier protein] => 3-Oxooctanoyl-[acp]. Hexanoyl-[acp] + Malonyl-[acyl-carrier protein] <=> 3-Oxooctanoyl-[acp] + CO2 + Acyl-carrier protein (R04957, EC 2.3.1.179, 2.3.1.41). Catalysed by 3-oxoacyl-[acyl-carrier-protein] synthase I: fabB; 3-oxoacyl-[acyl-carrier-protein] synthase II: fabF1, fabF2, fabF3.
(10) 3-Oxooctanoyl-[acp] <=> (3R)-3-Hydroxyoctanoyl-[acyl-carrier protein]. (3R)-3-Hydroxyoctanoyl-[acyl-carrier protein] + NADP+ <=> 3-Oxooctanoyl-[acp] + NADPH + H+ (R04536, EC 1.1.1.100). Catalysed by 3-oxoacyl-[acyl-carrier protein] reductase: fabG.
(11) (3R)-3-Hydroxyoctanoyl-[acyl-carrier protein] <=> trans-Oct-2-enoyl-[acp]. (3R)-3-Hydroxyoctanoyl-[acyl-carrier protein] <=> trans-Oct-2-enoyl-[acp] + H2O (R04537, EC 4.2.1.59). Catalysed by 3-hydroxyacyl-[acyl-carrier protein] dehydratase / trans-2-decenoyl-[acyl-carrier protein] isomerase: fabA; 3-hydroxyacyl-[acyl-carrier-protein] dehydratase: fabZ.
(12) trans-Oct-2-enoyl-[acp] <=> Octanoyl-[acp]. Octanoyl-[acp] + NAD+ <=> trans-Oct-2-enoyl-[acp] + NADH + H+ (R04958, EC 1.3.1.9). Catalysed by enoyl-[acyl-carrier protein] reductase I: fabI1, fabI2. Alternatively: Octanoyl-[acp] + NADP+ <=> trans-Oct-2-enoyl-[acp] + NADPH + H+ (R04959, EC 1.3.1.10). Catalysed by enoyl-[acyl-carrier protein] reductase I: fabI1, fabI2.
(13) Octanoyl-[acp] + Malonyl-[acyl-carrier protein] => 3-Oxodecanoyl-[acp]. Octanoyl-[acp] + Malonyl-[acyl-carrier protein] <=> 3-Oxodecanoyl-[acp] + CO2 + Acyl-carrier protein (R04960, EC 2.3.1.179, 2.3.1.41). Catalysed by 3-oxoacyl-[acyl-carrier-protein] synthase I: fabB; 3-oxoacyl-[acyl-carrier-protein] synthase II: fabF1, fabF2, fabF3.
(14) 3-Oxodecanoyl-[acp] <=> (3R)-3-Hydroxydecanoyl-[acyl-carrier protein]. (3R)-3-Hydroxydecanoyl-[acyl-carrier protein] + NADP+ <=> 3-Oxodecanoyl-[acp] + NADPH (R04534, EC 1.1.1.100). Catalysed by 3-oxoacyl-[acyl-carrier protein] reductase: fabG.
(15) (3R)-3-Hydroxydecanoyl-[acyl-carrier protein] <=> trans-Dec-2-enoyl-[acp]. (3R)-3-Hydroxydecanoyl-[acyl-carrier protein] <=> trans-Dec-2-enoyl-[acp] + H2O (R04535, EC 4.2.1.59). Catalysed by 3-hydroxyacyl-[acyl-carrier protein] dehydratase / trans-2-decenoyl-[acyl-carrier protein] isomerase: fabA; 3-hydroxyacyl-[acyl-carrier-protein] dehydratase: fabZ.
(16) trans-Dec-2-enoyl-[acp] <=> Decanoyl-[acp]. Decanoyl-[acp] + NAD+ <=> trans-Dec-2-enoyl-[acp] + NADH + H+ (R04961, EC 1.3.1.9). Catalysed by enoyl-[acyl-carrier protein] reductase I: fabI1, fabI2. Alternatively: Decanoyl-[acp] + NADP+ <=> trans-Dec-2-enoyl-[acp] + NADPH + H+ (R04962, EC 1.3.1.10). Catalysed by enoyl-[acyl-carrier protein] reductase I: fabI1, fabI2.
(17) Decanoyl-[acp] + Malonyl-[acyl-carrier protein] => 3-Oxododecanoyl-[acp]. Decanoyl-[acp] + Malonyl-[acyl-carrier protein] <=> 3-Oxododecanoyl-[acp] + CO2 + Acyl-carrier protein (R04963, EC 2.3.1.179, 2.3.1.41). Catalysed by 3-oxoacyl-[acyl-carrier-protein] synthase I: fabB; 3-oxoacyl-[acyl-carrier-protein] synthase II: fabF1, fabF2, fabF3.
(18) 3-Oxododecanoyl-[acp] <=> (3R)-3-Hydroxydodecanoyl-[acyl-carrier protein]. (3R)-3-Hydroxydodecanoyl-[acyl-carrier protein] + NADP+ <=> 3-Oxododecanoyl-[acp] + NADPH + H+ (R04964, EC 1.1.1.100). Catalysed by 3-oxoacyl-[acyl-carrier protein] reductase: fabG.
(19) (3R)-3-Hydroxydodecanoyl-[acyl-carrier protein] <=> trans-Dodec-2-enoyl-[acp]. (3R)-3-Hydroxydodecanoyl-[acyl-carrier protein] <=> trans-Dodec-2-enoyl-[acp] + H2O (R04965, EC 4.2.1.59). Catalysed by 3-hydroxyacyl-[acyl-carrier protein] dehydratase / trans-2-decenoyl-[acyl-carrier protein] isomerase: fabA; 3-hydroxyacyl-[acyl-carrier-protein] dehydratase: fabZ.
(20) trans-Dodec-2-enoyl-[acp] <=> Dodecanoyl-[acyl-carrier protein]. Dodecanoyl-[acyl-carrier protein] + NAD+ <=> trans-Dodec-2-enoyl-[acp] + NADH + H+ (R04724, EC 1.3.1.9). Catalysed by enoyl-[acyl-carrier protein] reductase I: fabI1, fabI2. Alternatively: Dodecanoyl-[acyl-carrier protein] + NADP+ <=> trans-Dodec-2-enoyl-[acp] + NADPH + H+ (R04725, EC 1.3.1.10). Catalysed by enoyl-[acyl-carrier protein] reductase I: fabI1, fabI2.
(21) Dodecanoyl-[acyl-carrier protein] + Malonyl-[acyl-carrier protein] => 3-Oxotetradecanoyl-[acp]. Dodecanoyl-[acyl-carrier protein] + Malonyl-[acyl-carrier protein] <=> 3-Oxotetradecanoyl-[acp] + CO2 + Acyl-carrier protein (R04726, EC 2.3.1.179, 2.3.1.41). Catalysed by 3-oxoacyl-[acyl-carrier-protein] synthase I: fabB; 3-oxoacyl-[acyl-carrier-protein] synthase II: fabF1, fabF2, fabF3.
(22) 3-Oxotetradecanoyl-[acp] <=> (3R)-3-Hydroxytetradecanoyl-[acyl-carrier protein]. (3R)-3-Hydroxytetradecanoyl-[acyl-carrier protein] + NADP+ <=> 3-Oxotetradecanoyl-[acp] + NADPH + H+ (R04566, EC 1.1.1.100). Catalysed by 3-oxoacyl-[acyl-carrier protein] reductase: fabG.
(23) (3R)-3-Hydroxytetradecanoyl-[acyl-carrier protein] <=> trans-Tetradec-2-enoyl-[acp]. (3R)-3-Hydroxytetradecanoyl-[acyl-carrier protein] <=> trans-Tetradec-2-enoyl-[acp] + H2O (R04568, EC 4.2.1.59). Catalysed by 3-hydroxyacyl-[acyl-carrier protein] dehydratase / trans-2-decenoyl-[acyl-carrier protein] isomerase: fabA; 3-hydroxyacyl-[acyl-carrier-protein] dehydratase: fabZ.
(24) trans-Tetradec-2-enoyl-[acp] <=> Tetradecanoyl-[acp]. Tetradecanoyl-[acp] + NAD+ <=> trans-Tetradec-2-enoyl-[acp] + NADH + H+ (R04966, EC 1.3.1.9). Catalysed by enoyl-[acyl-carrier protein] reductase I: fabI1, fabI2. Alternatively: Tetradecanoyl-[acp] + NADP+ <=> trans-Tetradec-2-enoyl-[acp] + NADPH + H+ (R04967, EC 1.3.1.10). Catalysed by enoyl-[acyl-carrier protein] reductase I: fabI1, fabI2.
(25) Tetradecanoyl-[acp] + Malonyl-[acyl-carrier protein] => 3-Oxohexadecanoyl-[acp]. Tetradecanoyl-[acp] + Malonyl-[acyl-carrier protein] <=> 3-Oxohexadecanoyl-[acp] + CO2 + Acyl-carrier protein (R04968, EC 2.3.1.179, 2.3.1.41). Catalysed by 3-oxoacyl-[acyl-carrier-protein] synthase I: fabB; 3-oxoacyl-[acyl-carrier-protein] synthase II: fabF1, fabF2, fabF3.
(26) 3-Oxohexadecanoyl-[acp] <=> (3R)-3-Hydroxypalmitoyl-[acyl-carrier protein]. (3R)-3-Hydroxypalmitoyl-[acyl-carrier protein] + NADP+ <=> 3-Oxohexadecanoyl-[acp] + NADPH + H+ (R04543, EC 1.1.1.100). Catalysed by 3-oxoacyl-[acyl-carrier protein] reductase: fabG.
(27) (3R)-3-Hydroxypalmitoyl-[acyl-carrier protein] <=> trans-Hexadec-2-enoyl-[acp]. (3R)-3-Hydroxypalmitoyl-[acyl-carrier protein] <=> trans-Hexadec-2-enoyl-[acp] + H2O (R04544, EC 4.2.1.59). Catalysed by 3-hydroxyacyl-[acyl-carrier protein] dehydratase / trans-2-decenoyl-[acyl-carrier protein] isomerase: fabA; 3-hydroxyacyl-[acyl-carrier-protein] dehydratase: fabZ.
(28) trans-Hexadec-2-enoyl-[acp] <=> Hexadecanoyl-[acp]. Hexadecanoyl-[acp] + NAD+ <=> trans-Hexadec-2-enoyl-[acp] + NADH + H+ (R04969, EC 1.3.1.9). Catalysed by enoyl-[acyl-carrier protein] reductase I: fabI1, fabI2. Alternatively: Hexadecanoyl-[acp] + NADP+ <=> trans-Hexadec-2-enoyl-[acp] + NADPH + H+ (R04970, EC 1.3.1.10). Catalysed by enoyl-[acyl-carrier protein] reductase I: fabI1, fabI2.

Reaction sequence 2 (genes listed for only part of it)
(1) Acetyl-CoA <=> Malonyl-CoA. ATP + Acetyl-CoA + HCO3- <=> ADP + Orthophosphate + Malonyl-CoA (R00742, EC 6.4.1.2). Catalysed by acetyl-CoA carboxylase, biotin carboxylase subunit: accC (Bgr_11270); acetyl-CoA carboxylase carboxyl transferase subunit alpha: accA (Bgr_19950); acetyl-CoA carboxylase carboxyl transferase subunit beta: accD (Bgr_00330); acetyl-CoA carboxylase biotin carboxyl carrier protein: accB (Bgr_11260).
(2) Malonyl-CoA => Malonyl-[acyl-carrier protein]. Malonyl-CoA + Acyl-carrier protein <=> CoA + Malonyl-[acyl-carrier protein] (R01626, EC 2.3.1.39). Catalysed by [acyl-carrier-protein] S-malonyltransferase: fabD (Bgr_06170).
(3) From the substrate of step 1: Acetyl-CoA => Acetyl-[acyl-carrier protein]. Reaction R01624. No gene is listed for this step.
(4) Acetyl-[acyl-carrier protein] + Malonyl-[acyl-carrier protein] => Acetoacetyl-[acp]. Reaction R04355 (fabB, fabF1, fabF2, fabF3), as in step 1 of reaction sequence 1.
- Alternative to steps 3-4: Acetyl-CoA + Malonyl-[acyl-carrier protein] => Acetoacetyl-[acp]. Acetyl-CoA + Malonyl-[acyl-carrier protein] <=> Acetoacetyl-[acp] + CoA + CO2 (R10707, EC 2.3.1.180). Catalysed by 3-oxoacyl-[acyl-carrier-protein] synthase III: fabH (Bgr_11400).

Further reactions
- Acyl-[acyl-carrier protein] + Malonyl-[acyl-carrier protein] => 3-Oxoacyl-[acyl-carrier protein]. Acyl-[acyl-carrier protein] + Malonyl-[acyl-carrier protein] <=> 3-Oxoacyl-[acyl-carrier protein] + CO2 + Acyl-carrier protein (R02768, EC 2.3.1.179, 2.3.1.41). Catalysed by 3-oxoacyl-[acyl-carrier-protein] synthase I: fabB; 3-oxoacyl-[acyl-carrier-protein] synthase II: fabF1, fabF2, fabF3.
- 3-Oxoacyl-[acyl-carrier protein] <=> (3R)-3-Hydroxyacyl-[acyl-carrier protein]. (3R)-3-Hydroxyacyl-[acyl-carrier protein] + NADP+ <=> 3-Oxoacyl-[acyl-carrier protein] + NADPH + H+ (R02767, EC 1.1.1.100). Catalysed by 3-oxoacyl-[acyl-carrier protein] reductase: fabG.
- (3R)-3-Hydroxyacyl-[acyl-carrier protein] <=> trans-2,3-Dehydroacyl-[acyl-carrier protein]. (3R)-3-Hydroxyacyl-[acyl-carrier protein] <=> trans-2,3-Dehydroacyl-[acyl-carrier protein] + H2O (R10208, EC 4.2.1.59). Catalysed by 3-hydroxyacyl-[acyl-carrier protein] dehydratase / trans-2-decenoyl-[acyl-carrier protein] isomerase: fabA; 3-hydroxyacyl-[acyl-carrier-protein] dehydratase: fabZ.
- trans-2,3-Dehydroacyl-[acyl-carrier protein] <=> Acyl-[acyl-carrier protein]. Acyl-[acyl-carrier protein] + NAD+ <=> trans-2,3-Dehydroacyl-[acyl-carrier protein] + NADH + H+ (R01403, EC 1.3.1.9). Catalysed by enoyl-[acyl-carrier protein] reductase I: fabI1, fabI2.
- trans-2,3-Dehydroacyl-[acyl-carrier protein] <=> Acyl-[acyl-carrier protein]. Acyl-[acyl-carrier protein] + NADP+ <=> trans-2,3-Dehydroacyl-[acyl-carrier protein] + NADPH + H+ (R01404, EC 1.3.1.10). Catalysed by enoyl-[acyl-carrier protein] reductase I: fabI1, fabI2.
- Hexadecanoyl-[acp] + Malonyl-[acyl-carrier protein] => 3-Oxostearoyl-[acp]. Hexadecanoyl-[acp] + Malonyl-[acyl-carrier protein] <=> 3-Oxostearoyl-[acp] + Acyl-carrier protein + CO2 (R07762, EC 2.3.1.179, 2.3.1.41). Catalysed by 3-oxoacyl-[acyl-carrier-protein] synthase I: fabB; 3-oxoacyl-[acyl-carrier-protein] synthase II: fabF1, fabF2, fabF3.
- 3-Oxostearoyl-[acp] <=> (3R)-3-Hydroxyoctadecanoyl-[acyl-carrier protein]. 3-Oxostearoyl-[acp] + NADPH + H+ <=> (3R)-3-Hydroxyoctadecanoyl-[acyl-carrier protein] + NADP+ (R07763, EC 1.1.1.100). Catalysed by 3-oxoacyl-[acyl-carrier protein] reductase: fabG.
- (3R)-3-Hydroxyoctadecanoyl-[acyl-carrier protein] <=> (2E)-Octadecenoyl-[acp]. (3R)-3-Hydroxyoctadecanoyl-[acyl-carrier protein] <=> (2E)-Octadecenoyl-[acp] + H2O (R07764, EC 2.3.1.-, 4.2.1.-). Catalysed by 3-hydroxyacyl-[acyl-carrier-protein] dehydratase: fabZ.
- (2E)-Octadecenoyl-[acp] <=> Octadecanoyl-[acyl-carrier protein]. (2E)-Octadecenoyl-[acp] + NADH + H+ <=> Octadecanoyl-[acyl-carrier protein] + NAD+ (R07765, EC 1.3.1.9). Catalysed by enoyl-[acyl-carrier protein] reductase I: fabI1, fabI2.
- trans-Dec-2-enoyl-[acp] <=> cis-Dec-3-enoyl-[acp] (R07639, EC 5.3.3.14). Catalysed by 3-hydroxyacyl-[acyl-carrier protein] dehydratase / trans-2-decenoyl-[acyl-carrier protein] isomerase: fabA.

Other genes on the map
- acpP1 (Bgr_06190): acyl carrier protein [K02078]

Name of this pathway: Fatty acid biosynthesis - Bartonella grahamii
KEGG pathway bgr00061
Class: Metabolism > Lipid metabolism

Modules complete in this genome
- Fatty acid biosynthesis, initiation (M00082)
- Fatty acid biosynthesis, elongation (M00083)
